Thiosulfate disproportionation III (rhodanese)

Organism: Solanum tuberosum
Source: Plant Reactome R-STU-1119581; GO: sulfur compound metabolic process (GO:0006790)

Inferred computationally, by protein orthology, from the curated rice pathway; names of forms and residue numbers follow that pathway's proteins.

Part of: Inorganic nutrients metabolism

Steps:

Reaction 1: thiosulfate+hydrogen cyanide->sulfite+thiocyanate
Reaction: HCN + thiosulfate -> H2SO3 + thiocyanate
Compartment: cytosol
Catalyst: LOC102606407, thiosulfate-cyanide sulfurtransferase activity (EC 2.8.1.1)
Where:
  HCN = hydrogen cyanide
  H2SO3 = sulfurous acid

Genes (1): LOC102606407